Lanosterol biosynthesis in Aspergillus calidoustus

Class: Terpene metabolism. Proteins placed by automatic annotation (unreviewed entries).

Sub-pathway: lanosterol from farnesyl diphosphate
Step 1 of 3: squalene synthase (EC 2.5.1.21). Genes: ASPCAL04754 (A0A0U5FVF3), ASPCAL09760 (A0A0U5G4D1)
  2 (2E,6E)-farnesyl diphosphate + NADPH + H(+) = squalene + 2 diphosphate + NADP(+) [RHEA:32295]
  2 (2E,6E)-farnesyl diphosphate + NADH + H(+) = squalene + 2 diphosphate + NAD(+) [RHEA:32299]
Step 1 of 3: squalene synthase (EC 2.5.1.21). Genes: ASPCAL09760 (A0A0U5CB92)
  2 (2E,6E)-farnesyl diphosphate + NADH + H(+) = squalene + 2 diphosphate + NAD(+) [RHEA:32299]
  2 (2E,6E)-farnesyl diphosphate + NADPH + H(+) = squalene + 2 diphosphate + NADP(+) [RHEA:32295]
Step 2 of 3: squalene monooxygenase (EC 1.14.14.17). Genes: ASPCAL00123 (A0A0U5FMM8)
  squalene + reduced [NADPH--hemoprotein reductase] + O2 = (S)-2,3-epoxysqualene + oxidized [NADPH--hemoprotein reductase] + H2O + H(+) [RHEA:25282]
